# Chromatin organisation > post-translational histone modification > histone arginine methylation > TDRD3-TOP3B methyl-arginine reader complex

Organism: Secale cereale
Source: MapMan bin assignment (PLAZA 5.0)

Chromatin organisation > post-translational histone modification > histone arginine methylation > TDRD3-TOP3B methyl-arginine reader complex > reader component TDRD3 (1):
- GWHGASIY013966

Chromatin organisation > post-translational histone modification > histone arginine methylation > TDRD3-TOP3B methyl-arginine reader complex > topoisomerase component TOP3b (1):
GWHGASIY026982

Identifier: 12.3.4.3
Parent bin: Chromatin organisation > post-translational histone modification > histone arginine methylation
Child terms with annotated genes: Chromatin organisation > post-translational histone modification > histone arginine methylation > TDRD3-TOP3B methyl-arginine reader complex > reader component TDRD3 (1); Chromatin organisation > post-translational histone modification > histone arginine methylation > TDRD3-TOP3B methyl-arginine reader complex > topoisomerase component TOP3b (1)
